Organism: Mycolicibacterium neoaurum VKM Ac-1815D. Proteins placed by automatic annotation (unreviewed entries).

Member: thymidylate synthase (EC 2.1.1.45). Genes: thyA (D174_11685, V5XCS4)
  dUMP + (6R)-5,10-methylene-5,6,7,8-tetrahydrofolate = 7,8-dihydrofolate + dTMP [RHEA:12104]

Pathway: dTTP biosynthesis (pyrimidine metabolism) in Mycolicibacterium neoaurum VKM Ac-1815D.
